Aromatic Compound degradation in Thiomicrospira cyclica ALM1
Subsystem of EMBL GEMs Thiomicrospira cyclica ALM1, a genome-scale metabolic model of Thiomicrospira cyclica ALM1. It holds 7 reactions.
The model file names no subsystems; reactions are grouped by the subsystem or pathway that their identifiers have in BiGG, VMH, KEGG or MetaCyc, so a group may be only a fragment of its pathway.

1. Benzylsuccinyl-CoA dehydrogenase
   Flavin adenine dinucleotide reduced + E-Phenylitaconyl-CoA -> Flavin adenine dinucleotide oxidized + Benzylsuccinyl-CoA  (cytosol)

2. Benzylsuccinate CoA-transferase, EC 2.8.3.15
   Succinyl-CoA + Benzylsuccinate <-> Succinate + Benzylsuccinyl-CoA  (cytosol)

3. Succinyl:benzoate CoA transferase
   4 H+ + Succinyl-CoA + Benzoate <-> Succinate + Benzoyl-CoA  (cytosol)

4. Benzoylsuccinyl-CoA thiolase
   Coenzyme A + 4 H+ + O-Succinylbenzoyl-CoA <-> Succinyl-CoA + Benzoyl-CoA  (cytosol)

5. Benzylsuccinate synthase, EC 4.1.99.11
   Fumarate + Toluene <-> Benzylsuccinate  (cytosol)

6. Phenylitaconyl-CoA hydratase, EC 4.2.1.-
   H2O + E-Phenylitaconyl-CoA <-> (Hydroxymethylphenyl)succinyl-CoA  (cytosol)

7. 2-[hydroxy(phenyl)methyl]-succinyl-CoA dehydrogenase
   Nicotinamide adenine dinucleotide + (Hydroxymethylphenyl)succinyl-CoA <-> H+ + Nicotinamide adenine dinucleotide - reduced + O-Succinylbenzoyl-CoA  (cytosol)